# Photosynthesis > photophosphorylation > photosystem II > repair and reassembly cycle > assembly factor (CYP38)

Organism: Trochodendron aralioides
Source: MapMan bin assignment (PLAZA 5.0)

Genes assigned to this bin (2):
- TAR374G0088
- TAR622G1080

Identifier: 1.1.1.4.8
Parent bin: Photosynthesis > photophosphorylation > photosystem II > repair and reassembly cycle
